Protein neddylation in Ascobolus immersus RN42

Class: Protein modification. Proteins placed by automatic annotation (unreviewed entries).

Other members. Genes: BJ508DRAFT_412832 (A0A3N4IJX4), BJ508DRAFT_411056 (A0A3N4IRP4)
